Target: Brca1
Organism: Rattus norvegicus (translated from human by orthology)
Identifier: O54952
Protein name: Breast cancer type 1 susceptibility protein homolog

Regulation collected from pathway and interaction resources:
- Phosphorylation at Ser306 by Aurka [SIGNOR; PMID 14990569]
- Phosphorylation at Ser503 by Akt1 [SIGNOR; PMID 17428466]
- Phosphorylation at Ser625 by Cdk4 [SIGNOR; PMID 17334399]
- Phosphorylation at Ser1153 by Cdk1 [SIGNOR; PMID 10550055, 19683496]
- Phosphorylation at Ser1155 by Cdk1 [SIGNOR; PMID 19683496]
- Dephosphorylation at Ser1380 by Ppp1ca [SIGNOR; PMID 17603999]
- Dephosphorylation at Ser1482 by Ppp1ca [SIGNOR; PMID 17603999]